A KEGG organism pathway
Organism: Cucurbita pepo subsp. pepo (vegetable marrow) (Eukaryotes > Plants > Eudicots > Cucumber family)
Projected from a reference pathway through KEGG orthologs, so not all of it need apply to this organism.

## Reactions
* (Glc)3 (GlcNAc)2 (Man)9 (PP-Dol)1 + Protein asparagine => Dolichyl diphosphate + (Glc)3 (GlcNAc)2 (Man)9 (Asn)1. Protein asparagine + G00008 <=> Dolichyl diphosphate + G00009 (R05976, EC 2.4.99.18). Catalysed by dolichyl-diphosphooligosaccharide---protein glycosyltransferase: 111783029, 111780361, 111802310, 111793685; dolichyl-diphosphooligosaccharide---protein glycosyltransferase subunit 1 (ribophorin I): 111805295, 111798651, 111802268; dolichyl-diphosphooligosaccharide---protein glycosyltransferase subunit 2 (ribophorin II): 111782915, 111788862; dolichyl-diphosphooligosaccharide---protein glycosyltransferase subunit DAD1/OST2: 111809745, 111800879; dolichyl-diphosphooligosaccharide---protein glycosyltransferase subunit DDOST/WBP1: 111777645; dolichyl-diphosphooligosaccharide---protein glycosyltransferase subunit MAGT1/TUSC3: 111804459; oligosaccharyltransferase complex subunit OSTC: 111794066; transmembrane protein 258: 111779719, 111792923.
* (GlcNAc)2 (Man)9 (Asn)1 => (GlcNAc)2 (Man)8 (Asn)1. H2O + G00011 <=> D-Mannose + G10694 (R06722, EC 3.2.1.209). Catalysed by endoplasmic reticulum Man9GlcNAc2 1,2-alpha-mannosidase: 111804180, 111781525.
* (GlcNAc)2 (Man)8 (Asn)1 => (GlcNAc)2 (Man)5 (Asn)1. G10694 + 3 H2O <=> G00012 + 3 D-Mannose (R12479, EC 3.2.1.113). Catalysed by mannosyl-oligosaccharide alpha-1,2-mannosidase: 111778888, MNS1 (111806937).
* (GlcNAc)2 (Man)5 (Asn)1 => (GlcNAc)3 (Man)5 (Asn)1. UDP-N-acetyl-D-glucosamine + G00012 <=> UDP + G00013 (R05983, EC 2.4.1.101). Catalysed by alpha-1,3-mannosyl-glycoprotein beta-1,2-N-acetylglucosaminyltransferase: CGL1 (111811703).
* (GlcNAc)3 (Man)5 (Asn)1 => (GlcNAc)3 (Man)3 (Asn)1. G00013 + 2 H2O <=> G00014 + 2 alpha-D-Mannose (R05984, EC 3.2.1.114). Catalysed by alpha-mannosidase II: 111792352, GMII (111790312).
* (GlcNAc)3 (Man)3 (Asn)1 => (GlcNAc)4 (Man)3 (Asn)1. UDP-N-acetyl-D-glucosamine + G00014 <=> UDP + G00015 (R05985, EC 2.4.1.143). Catalysed by alpha-1,6-mannosyl-glycoprotein beta-1,2-N-acetylglucosaminyltransferase: 111786923, 111811705.
* (GlcNAc)4 (Man)3 (Asn)1 => (GlcNAc)4 (Man)3 (Xyl)1 (Asn)1. UDP-D-xylose + G00015 <=> UDP + G00179 (R06016, EC 2.4.2.38). Catalysed by glycoprotein 2-beta-D-xylosyltransferase: XYLT (111797708).
* (GlcNAc)4 (Man)3 (Xyl)1 (Asn)1 => (GlcNAc)4 (LFuc)1 (Man)3 (Xyl)1 (Asn)1. GDP-L-fucose + G00179 <=> GDP + G13056 (R09318, EC 2.4.1.214). Catalysed by glycoprotein 3-alpha-L-fucosyltransferase: 111811265, 111810161.
* (GlcNAc)3 (LFuc)1 (Man)3 (Asn)1 => (GlcNAc)3 (LFuc)2 (Man)3. GDP-L-fucose + G10770 <=> GDP + G05477 (R11318, EC 2.4.1.214). Catalysed by glycoprotein 3-alpha-L-fucosyltransferase: 111811265, 111810161.
* UDP-N-acetyl-D-glucosamine + N-Acetyl-D-glucosaminyldiphosphodolichol <=> UDP + N,N'-Chitobiosyldiphosphodolichol (R05970, EC 2.4.1.141). Catalysed by beta-1,4-N-acetylglucosaminyltransferase: 111792896; beta-1,4-N-acetylglucosaminyltransferase: 111800861, 111809933.
* GDP-D-mannose + N,N'-Chitobiosyldiphosphodolichol <=> GDP + G00003 (R05972, EC 2.4.1.142). Catalysed by beta-1,4-mannosyltransferase: 111796158.
* GDP-D-mannose + G00003 <=> GDP + G00004 (R05973, EC 2.4.1.132). Catalysed by alpha-1,3/alpha-1,6-mannosyltransferase: 111781399.
* G00005 + GDP-D-mannose <=> G10526 + GDP (R06127, EC 2.4.1.131). Catalysed by alpha-1,2-mannosyltransferase: LEW3 (111811686).
* G10526 + GDP-D-mannose <=> G00006 + GDP (R06128, EC 2.4.1.131). Catalysed by alpha-1,2-mannosyltransferase: LEW3.
* GDP-D-mannose + G00004 <=> GDP + G00005 (R06238, EC 2.4.1.257). Catalysed by alpha-1,3/alpha-1,6-mannosyltransferase: 111781399.
* Dolichyl phosphate D-mannose + G00006 <=> Dolichyl phosphate + G10595 (R06258, EC 2.4.1.258). Catalysed by alpha-1,3-mannosyltransferase: ALG3 (111807027).
* Dolichyl phosphate D-mannose + G10596 <=> Dolichyl phosphate + G10597 (R06260, EC 2.4.1.260). Catalysed by alpha-1,6-mannosyltransferase: ALG12 (111807199).
* Dolichyl phosphate D-mannose + G10597 <=> Dolichyl phosphate + G00007 (R06261, EC 2.4.1.261). Catalysed by alpha-1,2-mannosyltransferase: 111787754, 111796738.

## Interactions and regulation (reference wiring, genes placed by orthology)
* 111804180 [MAN1B]/111781525 [MAN1B] is linked to MNS1/111778888 [MAN1A_C] (relation type not given).
* MNS1/111778888 [MAN1A_C] is linked to CGL1 (relation type not given).
* CGL1 is linked to GMII/111792352 [MAN2] (relation type not given).
* GMII/111792352 [MAN2] is linked to 111786923 [MGAT2]/111811705 [MGAT2] (relation type not given).
* 111786923 [MGAT2]/111811705 [MGAT2] is linked to XYLT (relation type not given).
* XYLT is linked to 111811265 [glycoprotein 3-alpha-L-fucosyltransferase]/111810161 [glycoprotein 3-alpha-L-fucosyltransferase] (relation type not given).
* 111811265 [glycoprotein 3-alpha-L-fucosyltransferase]/111810161 [glycoprotein 3-alpha-L-fucosyltransferase] is linked to 111806227 [GALT1]/111801856 [GALT1] and HEXO2 group (HEXO2, HEXO3, 111777693 [HEXA_B], 111799224 [HEXA_B]) (relation type not given).
* 111806227 [GALT1]/111801856 [GALT1] is linked to 111808579 [FUT13]/111800559 [FUT13] (relation type not given).
* 111808579 [FUT13]/111800559 [FUT13] is linked to HEXO2 group (relation type not given).

## Other genes on the map
* 111806227: beta-1,3-galactosyltransferase GALT1-like [K14413; EC 2.4.1.-]
* 111801856: beta-1,3-galactosyltransferase GALT1-like [K14413; EC 2.4.1.-]
* 111808579: alpha-(1,4)-fucosyltransferase-like [K14412; EC 2.4.1.65]
* 111800559: alpha-(1,4)-fucosyltransferase-like [K14412; EC 2.4.1.65]
* HEXO2 (111786162): beta-hexosaminidase 2 [K12373; EC 3.2.1.52]
* 111777693: beta-hexosaminidase 1 [K12373; EC 3.2.1.52]
* HEXO3 (111805517): beta-hexosaminidase 3-like [K12373; EC 3.2.1.52]
* 111799224: beta-hexosaminidase 3-like [K12373; EC 3.2.1.52]

The pathway described above: Various types of N-glycan biosynthesis - Cucurbita pepo subsp. pepo (vegetable marrow)
KEGG pathway cpep00513
Class: Metabolism > Glycan biosynthesis and metabolism

## Modules complete in this genome
* N-glycosylation by oligosaccharyltransferase (M00072)
